A KEGG organism pathway
Organism: Dermatophagoides pteronyssinus (European house dust mite) (Eukaryotes > Animals > other Arthropods > Chelicerates)
Genes are placed on KEGG's reference pathway by orthology. The organism may not use every step.

Reaction sequence 1
Step 1: Dolichyl phosphate => N-Acetyl-D-glucosaminyldiphosphodolichol. UDP-N-acetyl-alpha-D-glucosamine + Dolichyl phosphate <=> UMP + N-Acetyl-D-glucosaminyldiphosphodolichol (R05969, EC 2.7.8.15). Catalysed by UDP-N-acetylglucosamine--dolichyl-phosphate N-acetylglucosaminephosphotransferase: Alg7 (113792624), 113799005.
Step 2: N-Acetyl-D-glucosaminyldiphosphodolichol => N,N'-Chitobiosyldiphosphodolichol. UDP-N-acetyl-D-glucosamine + N-Acetyl-D-glucosaminyldiphosphodolichol <=> UDP + N,N'-Chitobiosyldiphosphodolichol (R05970, EC 2.4.1.141). Catalysed by beta-1,4-N-acetylglucosaminyltransferase: Alg13 (113789010); beta-1,4-N-acetylglucosaminyltransferase: Alg14 (113791664).
Step 3: N,N'-Chitobiosyldiphosphodolichol => (GlcNAc)2 (Man)1 (PP-Dol)1. GDP-D-mannose + N,N'-Chitobiosyldiphosphodolichol <=> GDP + G00003 (R05972, EC 2.4.1.142). Catalysed by beta-1,4-mannosyltransferase: Alg1 (113795843).
Step 4: (GlcNAc)2 (Man)1 (PP-Dol)1 => (GlcNAc)2 (Man)2 (PP-Dol)1. GDP-D-mannose + G00003 <=> GDP + G00004 (R05973, EC 2.4.1.132). Catalysed by alpha-1,3/alpha-1,6-mannosyltransferase: Alg2 (113792811).
Step 5: (GlcNAc)2 (Man)2 (PP-Dol)1 => (GlcNAc)2 (Man)3 (PP-Dol)1. GDP-D-mannose + G00004 <=> GDP + G00005 (R06238, EC 2.4.1.257). Catalysed by alpha-1,3/alpha-1,6-mannosyltransferase: Alg2.
Step 6: (GlcNAc)2 (Man)3 (PP-Dol)1 => (GlcNAc)2 (Man)4 (PP-Dol)1. G00005 + GDP-D-mannose <=> G10526 + GDP (R06127, EC 2.4.1.131). Catalysed by alpha-1,2-mannosyltransferase: Alg11 (113791508).
Step 7: (GlcNAc)2 (Man)4 (PP-Dol)1 => (GlcNAc)2 (Man)5 (PP-Dol)1. G10526 + GDP-D-mannose <=> G00006 + GDP (R06128, EC 2.4.1.131). Catalysed by alpha-1,2-mannosyltransferase: Alg11.
Step 8: (GlcNAc)2 (Man)5 (PP-Dol)1 => (GlcNAc)2 (Man)6 (PP-Dol)1. Dolichyl phosphate D-mannose + G00006 <=> Dolichyl phosphate + G10595 (R06258, EC 2.4.1.258). Catalysed by alpha-1,3-mannosyltransferase: Alg3 (113791018).
Step 9: (GlcNAc)2 (Man)6 (PP-Dol)1 => (GlcNAc)2 (Man)7 (PP-Dol)1. Dolichyl phosphate D-mannose + G10595 <=> Dolichyl phosphate + G10596 (R06259, EC 2.4.1.259). Catalysed by alpha-1,2-mannosyltransferase: 113795045.
Step 10: (GlcNAc)2 (Man)7 (PP-Dol)1 => (GlcNAc)2 (Man)8 (PP-Dol)1. Dolichyl phosphate D-mannose + G10596 <=> Dolichyl phosphate + G10597 (R06260, EC 2.4.1.260). Catalysed by alpha-1,6-mannosyltransferase: Alg12 (113795019).
Step 11: (GlcNAc)2 (Man)8 (PP-Dol)1 => (GlcNAc)2 (Man)9 (PP-Dol)1. Dolichyl phosphate D-mannose + G10597 <=> Dolichyl phosphate + G00007 (R06261, EC 2.4.1.261). Catalysed by alpha-1,2-mannosyltransferase: 113795045.
Step 12: From the substrate of step 1: Dolichyl phosphate => Dolichyl beta-D-glucosyl phosphate. UDP-glucose + Dolichyl phosphate <=> UDP + Dolichyl beta-D-glucosyl phosphate (R01005, EC 2.4.1.117). Catalysed by dolichyl-phosphate beta-glucosyltransferase: wol (113790300).
Step 13: Dolichyl beta-D-glucosyl phosphate + (GlcNAc)2 (Man)9 (PP-Dol)1 => (Glc)1 (GlcNAc)2 (Man)9 (PP-Dol)1. Dolichyl D-glucosyl phosphate + G00007 <=> Dolichyl phosphate + G10598 (R06262, EC 2.4.1.267). Catalysed by alpha-1,3-glucosyltransferase: gny (113791068).
Step 14: (Glc)1 (GlcNAc)2 (Man)9 (PP-Dol)1 => (Glc)2 (GlcNAc)2 (Man)9 (PP-Dol)1. Dolichyl D-glucosyl phosphate + G10598 <=> Dolichyl phosphate + G10599 (R06263, EC 2.4.1.265). Catalysed by alpha-1,3-glucosyltransferase: xit (113799185).
Step 15: (Glc)2 (GlcNAc)2 (Man)9 (PP-Dol)1 => (Glc)3 (GlcNAc)2 (Man)9 (PP-Dol)1. Dolichyl D-glucosyl phosphate + G10599 <=> Dolichyl phosphate + G00008 (R06264, EC 2.4.1.256). Catalysed by alpha-1,2-glucosyltransferase: Alg10 (113797750).

Reaction sequence 2
Step 1: (Glc)3 (GlcNAc)2 (Man)9 (Asn)1 => (Glc)2 (GlcNAc)2 (Man)9 (Asn)1. H2O + G00009 <=> beta-D-Glucose + G00171 (R05979, EC 3.2.1.106). Catalysed by mannosyl-oligosaccharide glucosidase: GCS1 (113789944).
Step 2: (Glc)2 (GlcNAc)2 (Man)9 (Asn)1 => (Glc)1 (GlcNAc)2 (Man)9 (Asn)1. H2O + G00171 <=> D-Glucose + G00010 (R05980, EC 3.2.1.207). Catalysed by mannosyl-oligosaccharide alpha-1,3-glucosidase: GCS2alpha (113788493).
Step 3: (Glc)1 (GlcNAc)2 (Man)9 (Asn)1 => (GlcNAc)2 (Man)9 (Asn)1. H2O + G00010 <=> D-Glucose + G00011 (R05981, EC 3.2.1.207). Catalysed by mannosyl-oligosaccharide alpha-1,3-glucosidase: GCS2alpha.
Step 4: (GlcNAc)2 (Man)9 (Asn)1 => (GlcNAc)2 (Man)8 (Asn)1. H2O + G00011 <=> D-Mannose + G10694 (R06722, EC 3.2.1.209). Catalysed by endoplasmic reticulum Man9GlcNAc2 1,2-alpha-mannosidase: alpha-Man-Ib (113792907).
Step 5: (GlcNAc)2 (Man)8 (Asn)1 => (GlcNAc)2 (Man)5 (Asn)1. G10694 + 3 H2O <=> G00012 + 3 D-Mannose (R12479, EC 3.2.1.113). Catalysed by mannosyl-oligosaccharide alpha-1,2-mannosidase: 113797529.

Reaction sequence 3 (genes listed for only part of it)
Step 1: (GlcNAc)3 (Man)5 (Asn)1 => (GlcNAc)3 (Man)3 (Asn)1. G00013 + 2 H2O <=> G00014 + 2 alpha-D-Mannose (R05984, EC 3.2.1.114). Catalysed by alpha-mannosidase II: 113797886.
Step 2: (GlcNAc)3 (Man)3 (Asn)1 => (GlcNAc)4 (Man)3 (Asn)1. UDP-N-acetyl-D-glucosamine + G00014 <=> UDP + G00015 (R05985, EC 2.4.1.143). Catalysed by alpha-1,6-mannosyl-glycoprotein beta-1,2-N-acetylglucosaminyltransferase: Mgat2 (113797312).
Step 3: (GlcNAc)4 (Man)3 (Asn)1 => (GlcNAc)5 (Man)3 (Asn)1. UDP-N-acetyl-D-glucosamine + G00015 <=> UDP + G00019 (R05986, EC 2.4.1.144). Catalysed by beta-1,4-mannosyl-glycoprotein beta-1,4-N-acetylglucosaminyltransferase: 113788387, 113796574.
Step 4: From the product of step 2: (GlcNAc)4 (Man)3 (Asn)1 => (GlcNAc)5 (Man)3 (Asn)1. UDP-N-acetyl-D-glucosamine + G00015 <=> UDP + G00020 (R05987, EC 2.4.1.145). Catalysed by alpha-1,3-mannosylglycoprotein beta-1,4-N-acetylglucosaminyltransferase A/B: 113792090.
Step 5: (GlcNAc)5 (Man)3 (Asn)1 => (GlcNAc)6 (Man)3 (Asn)1. Reaction R05991. No gene is listed for this step.
Step 6: (GlcNAc)6 (Man)3 (Asn)1 => (GlcNAc)7 (Man)3 (Asn)1. Reaction R05992. No gene is listed for this step.
Step 7: From the product of step 2: (GlcNAc)4 (Man)3 (Asn)1 => Core fucose. GDP-L-fucose + G00015 <=> GDP + Core fucose (R05988, EC 2.4.1.68). Catalysed by glycoprotein 6-alpha-L-fucosyltransferase: FucT6 (113792968), 113794385.
Step 8: Core fucose => (Gal)2 (GlcNAc)4 (LFuc)1 (Man)3 (Asn)1. 2 UDP-D-galactose + Core fucose <=> 2 UDP + G00017 (R05989, EC 2.4.1.38). Catalysed by beta-1,4-galactosyltransferase 1: 113798918.
Step 9: (Gal)2 (GlcNAc)4 (LFuc)1 (Man)3 (Asn)1 => DS 3. Reaction R05990. No gene is listed for this step.

Further reactions
- (Glc)3 (GlcNAc)2 (Man)9 (PP-Dol)1 + Protein asparagine => Dolichyl diphosphate + (Glc)3 (GlcNAc)2 (Man)9 (Asn)1. Protein asparagine + G00008 <=> Dolichyl diphosphate + G00009 (R05976, EC 2.4.99.18). Catalysed by dolichyl-diphosphooligosaccharide---protein glycosyltransferase: Stt3B (113789998), Stt3A (113793747); dolichyl-diphosphooligosaccharide---protein glycosyltransferase subunit 1 (ribophorin I): 113790497; dolichyl-diphosphooligosaccharide---protein glycosyltransferase subunit 2 (ribophorin II): OstDelta (113791057); dolichyl-diphosphooligosaccharide---protein glycosyltransferase subunit DAD1/OST2: Dad1 (113797498); dolichyl-diphosphooligosaccharide---protein glycosyltransferase subunit DDOST/WBP1: Ost48 (113794069); dolichyl-diphosphooligosaccharide---protein glycosyltransferase subunit MAGT1/TUSC3: Ostgamma (113789922); oligosaccharyltransferase complex subunit OSTC: 113792286; transmembrane protein 258: kud (113789020); dolichyl-diphosphooligosaccharide--protein glycosyltransferase subunit KCP2: 113789483, 113794856.
- Dolichol => Dolichyl phosphate. CTP + Dolichol <=> CDP + Dolichyl phosphate (R01018, EC 2.7.1.108). Catalysed by dolichol kinase: Dolk (113795058).
- GDP-mannose + Dolichyl phosphate => Dolichyl phosphate D-mannose. GDP-mannose + Dolichyl phosphate <=> GDP + Dolichyl phosphate D-mannose (R01009, EC 2.4.1.83). Catalysed by dolichol-phosphate mannosyltransferase: Dpm1 (113795022); dolichol phosphate-mannose biosynthesis regulatory protein: 113798899; dolichol-phosphate mannosyltransferase subunit 3: Dpm3 (113789019).
- (GlcNAc)2 (Man)5 (Asn)1 => (GlcNAc)3 (Man)5 (Asn)1. UDP-N-acetyl-D-glucosamine + G00012 <=> UDP + G00013 (R05983, EC 2.4.1.101). Catalysed by alpha-1,3-mannosyl-glycoprotein beta-1,2-N-acetylglucosaminyltransferase: 113788596, 113794712.
- Dolichyl diphosphate => Dolichyl phosphate. Dolichyl diphosphate + H2O <=> Dolichyl phosphate + Orthophosphate (R01004, EC 3.6.1.43). Catalysed by dolichyldiphosphatase: 113795168.
- Polyprenol => Dolichol. Dolichol + NADP+ <=> Polyprenol + NADPH + H+ (R12299, EC 1.3.1.94). Catalysed by 3-oxo-5-alpha-steroid 4-dehydrogenase 3 / polyprenol reductase: 113793835.
- Polyprenol => ditrans,polycis-Polyprenal. Polyprenol + NAD+ <=> ditrans,polycis-Polyprenal + NADH + H+ (R13402, EC 1.1.1.441). Catalysed by polyprenol dehydrogenase [NAD(P)H]: 113789781.
- ditrans,polycis-Polyprenal => Dolichal. Dolichal + NADP+ <=> ditrans,polycis-Polyprenal + NADPH + H+ (R13444, EC 1.3.1.94). Catalysed by 3-oxo-5-alpha-steroid 4-dehydrogenase 3 / polyprenol reductase: 113793835.
- Dolichal => Dolichol. Dolichol + NADP+ <=> Dolichal + NADPH + H+ (R13403, EC 1.1.1.441). Catalysed by polyprenol dehydrogenase [NAD(P)H]: 113789781.

Interactions and regulation (reference wiring, genes placed by orthology)
- Key: -> activation, -| inhibition, => induced expression, =| repressed expression, --- binding, -+- dissociation, ..> indirect effect, -/- lost interaction, ... state change.
- alpha-Man-Ib is linked to 113797529 [MAN1A_C] (relation type not given)
- 113797529 [MAN1A_C] is linked to 113788596 [MGAT1]/113794712 [MGAT1] (relation type not given)

This pathway is N-Glycan biosynthesis - Dermatophagoides pteronyssinus (European house dust mite).
KEGG pathway dpte00510
Class: Metabolism > Glycan biosynthesis and metabolism

N-glycans or asparagine-linked glycans are major constituents of glycoproteins in eukaryotes. N-glycans are covalently attached to asparagine with the consensus sequence of Asn-X-Ser/Thr by an N-glycosidic bond, GlcNAc b1- Asn. Biosynthesis of N-glycans begins on the cytoplasmic face of the ER membrane with the transferase reaction of UDP-GlcNAc and the lipid-like precursor P-Dol (dolichol phosphate) to generate GlcNAc a1- PP-Dol. After sequential addition of monosaccharides by ALG glycosyltransferases, the N-glycan precursor is attached by the OST (oligosaccharyltransferase) complex to the polypeptide chain that is being synthesized and translocated through the ER membrane. The protein-bound N-glycan precursor is subsequently trimmed, extended, and modified in the ER and Golgi by a complex series of reactions catalyzed by membrane-bound glycosidases and glycosyltransferases. N-glycans thus synthesized are classified into three types: high-mannose type, complex type, and hybrid type. Defects in N-glycan biosynthesis lead to a variety of human diseases known as congenital disorders of glycosylation.

Modules complete in this genome
- N-glycan precursor biosynthesis (M00055)
- N-glycosylation by oligosaccharyltransferase (M00072)
- N-glycan precursor trimming (M00073)
